Carbohydrate-active enzymes of one genome, by CAZy family (locus or protein name [GenBank protein]).
Glycoside Hydrolases (GH) in 20 proteins; GlycosylTransferases (GT) in 81 proteins; Carbohydrate Esterases (CE) in 3 proteins; Carbohydrate-Binding Modules (CBM) in 8 proteins

GH3 (1): Pse7367_2677 [AFY70932.1]
GH13 (3): Pse7367_0286 [AFY68600.1]; Pse7367_2419 [AFY70680.1]; Pse7367_2429 [AFY70690.1]
GH13+CBM20 (1): Pse7367_0230 [AFY68546.1]
GH19 (1): Pse7367_3570 [AFY71805.1]
GH23 (1): Pse7367_1697 [AFY69983.1]
GH38 (1): Pse7367_0954 [AFY69254.1]
GH57 (2): Pse7367_1627 [AFY69915.1]; Pse7367_3137 [AFY71385.1]
GH73 (1): Pse7367_1100 [AFY69397.1]
GH77 (1): Pse7367_2593 [AFY70849.1]
GH94 (1): Pse7367_2047 [AFY70316.1]
GH102 (1): Pse7367_0359 [AFY68670.1]
GH104 (1): Pse7367_0478 [AFY68788.1]
GHnc (1): Pse7367_1365 [AFY69657.1]
GT2 (22): Pse7367_0440 [AFY68751.1]; Pse7367_0496 [AFY68804.1]; Pse7367_1170 [AFY69467.1]; Pse7367_1228 [AFY69523.1]; Pse7367_1445 [AFY69736.1]; Pse7367_1632 [AFY69920.1]; Pse7367_1810 [AFY70087.1]; Pse7367_1903 [AFY70179.1]; Pse7367_1938 [AFY70213.1]; Pse7367_2006 [AFY70279.1]; Pse7367_2799 [AFY71052.1]; Pse7367_3590 [AFY71824.1]; Pse7367_0495 [AFY68803.1]; Pse7367_1122 [AFY69419.1]; Pse7367_1203 [AFY69500.1]; Pse7367_1337 [AFY69629.1]; Pse7367_1461 [AFY69752.1]; Pse7367_2755 [AFY71010.1]; Pse7367_2865 [AFY71118.1]; Pse7367_3317 [AFY71557.1]; Pse7367_3591 [AFY71825.1]; Pse7367_3804 [AFY72027.1]
GT2+GTnc (1): Pse7367_3589 [AFY71823.1]
GT4 (28): Pse7367_0339 [AFY68650.1]; Pse7367_0500 [AFY68808.1]; Pse7367_0721 [AFY69023.1]; Pse7367_0821 [AFY69121.1]; Pse7367_1140 [AFY69437.1]; Pse7367_1458 [AFY69749.1]; Pse7367_1459 [AFY69750.1]; Pse7367_1583 [AFY69872.1]; Pse7367_1865 [AFY70141.1]; Pse7367_1867 [AFY70143.1]; Pse7367_1904 [AFY70180.1]; Pse7367_2703 [AFY70958.1]; Pse7367_2719 [AFY70974.1]; Pse7367_2754 [AFY71009.1]; Pse7367_3043 [AFY71292.1]; Pse7367_3065 [AFY71314.1]; Pse7367_3385 [AFY71622.1]; Pse7367_3386 [AFY71623.1]; Pse7367_3512 [AFY71747.1]; Pse7367_3801 [AFY72024.1]; Pse7367_3803 [AFY72026.1]; Pse7367_0720 (fragment) [AFY69022.1]; Pse7367_1988 [AFY70261.1]; Pse7367_2392 [AFY70653.1]; Pse7367_2798 [AFY71051.1]; Pse7367_3620 [AFY71853.1]; Pse7367_3633 [AFY71866.1]; Pse7367_0893 [AFY69193.1]
GT5 (1): Pse7367_3401 [AFY71638.1]
GT9 (2): Pse7367_1107 [AFY69404.1]; Pse7367_2869 [AFY71122.1]
GT19 (1): Pse7367_0030 [AFY68350.1]
GT20 (1): Pse7367_0837 [AFY69137.1]
GT26 (3): Pse7367_1432 [AFY69723.1]; Pse7367_1850 [AFY70126.1]; Pse7367_3382 [AFY71619.1]
GT28 (1): Pse7367_1603 [AFY69892.1]
GT35 (2): Pse7367_1013 [AFY69311.1]; Pse7367_1041 [AFY69339.1]
GT39 (2): Pse7367_2827 [AFY71080.1]; Pse7367_1048 [AFY69346.1]
GT41 (3): Pse7367_0828 [AFY69128.1]; Pse7367_0829 [AFY69129.1]; Pse7367_1237 [AFY69532.1]
GT41+GT41 (1): Pse7367_3029 [AFY71278.1]
GT51 (3): Pse7367_1000 [AFY69299.1]; Pse7367_1112 [AFY69409.1]; Pse7367_2319 [AFY70581.1]
GT119 (2): Pse7367_0018 [AFY68339.1]; Pse7367_3098 [AFY71347.1]
GT121 (2): Pse7367_1239 [AFY69534.1]; Pse7367_0117 [AFY68435.1]
GTnc (5): Pse7367_1200 [AFY69497.1]; Pse7367_1391 [AFY69682.1]; Pse7367_0302 [AFY68616.1]; Pse7367_0361 [AFY68672.1]; Pse7367_2753 [AFY71008.1]
CE4 (1): Pse7367_0411 [AFY68722.1]
CE9 (1): Pse7367_1314 (probable fragment) [AFY69608.1]
CE11 (1): Pse7367_2321 [AFY70583.1]
CBM48+GH13 (4): Pse7367_0085 [AFY68403.1]; Pse7367_2107 [AFY70374.1]; Pse7367_3452 [AFY71689.1]; Pse7367_0058 [AFY68377.1]
CBM50 (1): Pse7367_2226 [AFY70490.1]
CBM50+CBM50+CBM50 (1): Pse7367_3418 [AFY71655.1]
CBM57+CBM57+CBM57+CBM57+CBM57 (1): Pse7367_0498 [AFY68806.1]

This is Pseudanabaena sp. PCC 7367.